A KEGG organism pathway
Organism: Skermanella mucosa (Prokaryotes > Bacteria > Alphaproteobacteria > Skermanella)
Derived from the reference map by orthology, which does not show that the pathway is active here.

## Reaction sequence 1
1. Propanoyl-CoA => (S)-Methylmalonyl-CoA. ATP + Propanoyl-CoA + HCO3- <=> ADP + Orthophosphate + (S)-Methylmalonyl-CoA (R01859, EC 6.4.1.3). Catalysed by propionyl-CoA carboxylase alpha subunit: JL100_011455; propionyl-CoA carboxylase beta subunit: JL100_011450.
2. (S)-Methylmalonyl-CoA <=> (R)-Methylmalonyl-CoA. (R)-Methylmalonyl-CoA <=> (S)-Methylmalonyl-CoA (R02765, EC 5.1.99.1). Catalysed by methylmalonyl-CoA/ethylmalonyl-CoA epimerase: mce (JL100_014575).
3. (R)-Methylmalonyl-CoA <=> Succinyl-CoA (R00833, EC 5.4.99.2). Catalysed by methylmalonyl-CoA mutase: scpA (JL100_011465); methylmalonyl-CoA mutase, N-terminal domain: JL100_004270; methylmalonyl-CoA mutase, C-terminal domain: JL100_004275.

## Reaction sequence 2 (genes listed for only part of it)
1. L-Leucine <=> 4-Methyl-2-oxopentanoate. L-Leucine + 2-Oxoglutarate <=> 4-Methyl-2-oxopentanoate + L-Glutamate (R01090, EC 2.6.1.42). Catalysed by branched-chain amino acid aminotransferase: JL100_004550, JL100_017445, JL100_026600, JL100_036060.
2. 4-Methyl-2-oxopentanoate + Enzyme N6-(lipoyl)lysine => [Dihydrolipoyllysine-residue (2-methylpropanoyl)transferase] S-(3-methylbutanoyl)dihydrolipoyllysine. Reaction R07601 then R07602. No gene is listed for this step.
3. [Dihydrolipoyllysine-residue (2-methylpropanoyl)transferase] S-(3-methylbutanoyl)dihydrolipoyllysine => 3-Methylbutanoyl-CoA + Enzyme N6-(dihydrolipoyl)lysine. Reaction R04097. No gene is listed for this step.
4. Enzyme N6-(dihydrolipoyl)lysine => Enzyme N6-(lipoyl)lysine. Enzyme N6-(dihydrolipoyl)lysine + NAD+ <=> Enzyme N6-(lipoyl)lysine + NADH + H+ (R07618, EC 1.8.1.4). Catalysed by dihydrolipoyl dehydrogenase: lpdA (JL100_012260), lpdA (JL100_025375), lpdA (JL100_032180).
5. From the product of step 3: 3-Methylbutanoyl-CoA => 3-Methylcrotonyl-CoA. 3-Methylbutanoyl-CoA + FAD <=> 3-Methylcrotonyl-CoA + FADH2 (R04095, EC 1.3.8.4, 1.3.8.7). Catalysed by acyl-CoA dehydrogenase: JL100_012705, JL100_014775, JL100_017800, JL100_019115; isovaleryl-CoA dehydrogenase: JL100_017020.
6. 3-Methylcrotonyl-CoA => 3-Methylglutaconyl-CoA. ATP + 3-Methylcrotonyl-CoA + HCO3- <=> ADP + Orthophosphate + 3-Methylglutaconyl-CoA (R04138, EC 6.4.1.4). Catalysed by 3-methylcrotonyl-CoA carboxylase alpha subunit: JL100_017005; 3-methylcrotonyl-CoA carboxylase beta subunit: JL100_017015.
7. 3-Methylglutaconyl-CoA <=> (S)-3-Hydroxy-3-methylglutaryl-CoA. (S)-3-Hydroxy-3-methylglutaryl-CoA <=> 3-Methylglutaconyl-CoA + H2O (R02085, EC 4.2.1.18). Catalysed by methylglutaconyl-CoA hydratase: JL100_017010.
8. (S)-3-Hydroxy-3-methylglutaryl-CoA => Acetoacetate. (S)-3-Hydroxy-3-methylglutaryl-CoA <=> Acetyl-CoA + Acetoacetate (R01360, EC 4.1.3.4). Catalysed by hydroxymethylglutaryl-CoA lyase: JL100_001245, JL100_019120, JL100_031905, JL100_031935.

## Further reactions
- L-Leucine <=> 4-Methyl-2-oxopentanoate. L-Leucine + H2O + NAD+ <=> 4-Methyl-2-oxopentanoate + Ammonia + NADH + H+ (R01088, EC 1.4.1.9). Catalysed by leucine dehydrogenase: JL100_019385.
- (S)-2-Methylbutanoyl-CoA => 2-Methylbut-2-enoyl-CoA. (S)-2-Methylbutanoyl-CoA + Acceptor <=> 2-Methylbut-2-enoyl-CoA + Reduced acceptor (R03172, EC 1.3.8.1, 1.3.8.7). Catalysed by butyryl-CoA dehydrogenase: JL100_001220; acyl-CoA dehydrogenase: JL100_012705, JL100_014775, JL100_017800, JL100_019115.
- 2-Methylbut-2-enoyl-CoA => (2S,3S)-3-Hydroxy-2-methylbutanoyl-CoA. (2S,3S)-3-Hydroxy-2-methylbutanoyl-CoA <=> 2-Methylbut-2-enoyl-CoA + H2O (R04204, EC 4.2.1.17). Catalysed by enoyl-CoA hydratase: JL100_029870.
- 2-Methylacetoacetyl-CoA => Propanoyl-CoA + Acetyl-CoA. Propanoyl-CoA + Acetyl-CoA <=> CoA + 2-Methylacetoacetyl-CoA (R00927, EC 2.3.1.16). Catalysed by acetyl-CoA acyltransferase: JL100_003550.
- Acetyl-CoA <=> Acetoacetyl-CoA. 2 Acetyl-CoA <=> CoA + Acetoacetyl-CoA (R00238, EC 2.3.1.16, 2.3.1.9). Catalysed by acetyl-CoA C-acetyltransferase: JL100_001210, JL100_011830, bktB (JL100_022735), JL100_032160, JL100_034580; acetyl-CoA acyltransferase: JL100_003550.
- 2-Methylpropanoyl-CoA => 2-Methylprop-2-enoyl-CoA. 2-Methylpropanoyl-CoA + Acceptor <=> 2-Methylprop-2-enoyl-CoA + Reduced acceptor (R02661, EC 1.3.8.1, 1.3.8.7). Catalysed by butyryl-CoA dehydrogenase: JL100_001220; acyl-CoA dehydrogenase: JL100_012705, JL100_014775, JL100_017800, JL100_019115.
- 2-Methylprop-2-enoyl-CoA => (S)-3-Hydroxyisobutyryl-CoA. 2-Methylprop-2-enoyl-CoA + H2O <=> (S)-3-Hydroxyisobutyryl-CoA (R04224, EC 4.2.1.17). Catalysed by enoyl-CoA hydratase: JL100_029870.
- (S)-3-Hydroxyisobutyrate <=> (S)-Methylmalonate semialdehyde. (S)-3-Hydroxyisobutyrate + NAD+ <=> (S)-Methylmalonate semialdehyde + NADH + H+ (R05066, EC 1.1.1.31). Catalysed by 3-hydroxyisobutyrate dehydrogenase: mmsB (JL100_025675).
- (S)-Methylmalonate semialdehyde => Methylmalonate. (S)-Methylmalonate semialdehyde + NAD+ + H2O <=> Methylmalonate + NADH + H+ (R03869, EC 1.2.1.3). Catalysed by aldehyde dehydrogenase (NAD+): JL100_008525, JL100_031860.
- Methylmalonate => (R)-Methylmalonyl-CoA. Methylmalonate + CoA + ATP <=> (R)-Methylmalonyl-CoA + AMP + Diphosphate (R03383, EC 6.2.1.-). Catalysed by malonyl-CoA/methylmalonyl-CoA synthetase: JL100_014045, JL100_024830.
- 3-Methylcrotonyl-CoA <=> 3-Hydroxyisovaleryl-CoA. 3-Hydroxyisovaleryl-CoA <=> 3-Methylcrotonyl-CoA + H2O (R04137, EC 4.2.1.17). Catalysed by enoyl-CoA hydratase: JL100_029870.
- Acetoacetate <=> Acetoacetyl-CoA. Succinyl-CoA + Acetoacetate <=> Succinate + Acetoacetyl-CoA (R00410, EC 2.8.3.5). Catalysed by 3-oxoacid CoA-transferase subunit A: JL100_026785, JL100_027680; 3-oxoacid CoA-transferase subunit B: JL100_026780, JL100_027685.
- L-Valine <=> 3-Methyl-2-oxobutanoic acid. L-Valine + 2-Oxoglutarate <=> 3-Methyl-2-oxobutanoic acid + L-Glutamate (R01214, EC 2.6.1.42). Catalysed by branched-chain amino acid aminotransferase: JL100_004550, JL100_017445, JL100_026600, JL100_036060.
- L-Valine <=> 3-Methyl-2-oxobutanoic acid. L-Valine + H2O + NAD+ <=> 3-Methyl-2-oxobutanoic acid + Ammonia + NADH + H+ (R01434, EC 1.4.1.9). Catalysed by leucine dehydrogenase: JL100_019385.
- 2-Methyl-3-oxopropanoate => Propanoyl-CoA. 2-Methyl-3-oxopropanoate + CoA + NAD+ <=> Propanoyl-CoA + CO2 + NADH + H+ (R00922, EC 1.2.1.27). Catalysed by malonate-semialdehyde dehydrogenase (acetylating) / methylmalonate-semialdehyde dehydrogenase: JL100_023995.
- L-Isoleucine <=> (S)-3-Methyl-2-oxopentanoic acid. L-Isoleucine + 2-Oxoglutarate <=> (S)-3-Methyl-2-oxopentanoic acid + L-Glutamate (R02199, EC 2.6.1.42). Catalysed by branched-chain amino acid aminotransferase: JL100_004550, JL100_017445, JL100_026600, JL100_036060.
- L-3-Aminoisobutanoate <=> (S)-Methylmalonate semialdehyde. L-Alanine + (S)-Methylmalonate semialdehyde <=> Pyruvate + L-3-Aminoisobutanoate (R04187, EC 2.6.1.18). Catalysed by beta-alanine--pyruvate transaminase: JL100_020995.

Name of this pathway: Valine, leucine and isoleucine degradation - Skermanella mucosa
KEGG pathway smuc00280
Class: Metabolism > Amino acid metabolism

## Modules complete in this genome
- Propanoyl-CoA metabolism, propanoyl-CoA => succinyl-CoA (M00741)
